Pathway: Penicillin and cephalosporin biosynthesis - Solitalea lacus
KEGG pathway slas00311
Organism: Solitalea lacus (Prokaryotes > Bacteria > Bacteroidota > Solitalea)
Derived from the reference map by orthology, which does not show that the pathway is active here.
Class: Metabolism > Biosynthesis of other secondary metabolites

Reactions
- Penicillin => 6-Aminopenicillanate. Penicillin + H2O <=> Carboxylate + 6-Aminopenicillanate (R02170, EC 3.5.1.11). Catalysed by penicillin G amidase: L2B55_06185.
- Penicillin => Penicilloic acid. Penicillin + H2O <=> Penicilloic acid (R06363, EC 3.5.2.6). Catalysed by beta-lactamase class A: bla (L2B55_06795).
